Organism: Rattus norvegicus (translated from human by orthology)

Regulation collected from pathway and interaction resources:
1. E2f4 regulates transcription of [this gene product] [HTRIdb; PMID 17531812]
2. Foxp3 regulates transcription of [this gene product] [HTRIdb; PMID 20554955]

Target: Igsf6
Identifier: G3V884